Lipoprotein biosynthesis (diacylglyceryl transfer) in Victivallis vadensis

Class: Protein modification. Proteins placed by automatic annotation (unreviewed entries).

Member: phosphatidylglycerol--prolipoprotein diacylglyceryl transferase (EC 2.5.1.145). Genes: lgt (C8D82_12814, A0A2U1ANX7)
  L-cysteinyl-[prolipoprotein] + a 1,2-diacyl-sn-glycero-3-phospho-(1'-sn-glycerol) = an S-1,2-diacyl-sn-glyceryl-L-cysteinyl-[prolipoprotein] + sn-glycerol 1-phosphate + H(+) [RHEA:56712]
